Zinc transporters

Organism: Schizosaccharomyces pombe
Source: Reactome R-SPO-435354; GO: zinc ion transmembrane transport (GO:0071577)

Inferred computationally, by protein orthology, from the curated human pathway; names of forms and residue numbers follow that pathway's proteins.

PMID: 17374385, 16675045, 18754861

Parent pathway: Metal ion SLC transporters
Child pathways:
- Zinc efflux and compartmentalization by the SLC30 family
- Zinc influx into cells by the SLC39 gene family

Genes (sub-pathways included) (3): cis4, zhf1, zip3